Organism: Melghirimyces algeriensis. Proteins placed by automatic annotation (unreviewed entries).

Sub-pathway: D-alanine from L-alanine
Step 1 of 1: alanine racemase (EC 5.1.1.1). Genes: SAMN06264849_11178 (A0A521EYQ3)
  L-alanine = D-alanine [RHEA:20249]

Pathway: D-alanine biosynthesis (amino-acid biosynthesis) in Melghirimyces algeriensis.
